Coenzyme metabolism > iron-sulfur cluster assembly machinery > plastidial SUF system > assembly phase > SUF-BCD scaffold complex
Spirodela polyrhiza, MapMan bin assignment (PLAZA 5.0)

Identifier: 7.11.1.1.1
Parent bin: Coenzyme metabolism > iron-sulfur cluster assembly machinery > plastidial SUF system > assembly phase
Child terms with annotated genes: Coenzyme metabolism > iron-sulfur cluster assembly machinery > plastidial SUF system > assembly phase > SUF-BCD scaffold complex > component SUF-B (1); Coenzyme metabolism > iron-sulfur cluster assembly machinery > plastidial SUF system > assembly phase > SUF-BCD scaffold complex > component SUF-C (1); Coenzyme metabolism > iron-sulfur cluster assembly machinery > plastidial SUF system > assembly phase > SUF-BCD scaffold complex > component SUF-D (1)

Coenzyme metabolism > iron-sulfur cluster assembly machinery > plastidial SUF system > assembly phase > SUF-BCD scaffold complex > component SUF-B (1):
Spipo7G0018400

Coenzyme metabolism > iron-sulfur cluster assembly machinery > plastidial SUF system > assembly phase > SUF-BCD scaffold complex > component SUF-C (1):
Spipo3G0007700

Coenzyme metabolism > iron-sulfur cluster assembly machinery > plastidial SUF system > assembly phase > SUF-BCD scaffold complex > component SUF-D (1):
Spipo1G0039000
